Organism: Thermoflavifilum aggregans. Proteins placed by automatic annotation (unreviewed entries).

Sub-pathway: (R)-pantoate from 3-methyl-2-oxobutanoate
Step 1 of 2: 3-methyl-2-oxobutanoate hydroxymethyltransferase (EC 2.1.2.11). Genes: panB (BXY57_1656, A0A2M9CW00)
  (6R)-5,10-methylene-5,6,7,8-tetrahydrofolate + 3-methyl-2-oxobutanoate + H2O = 2-dehydropantoate + (6S)-5,6,7,8-tetrahydrofolate [RHEA:11824]

Sub-pathway: beta-alanine from L-aspartate
Step 1 of 1: aspartate 1-decarboxylase (EC 4.1.1.11). Genes: panD (BXY57_1662, A0A2M9CVY8)
  L-aspartate + H(+) = beta-alanine + CO2 [RHEA:19497]

Sub-pathway: (R)-pantothenate from (R)-pantoate and beta-alanine
Step 1 of 1: pantoate--beta-alanine ligase (AMP-forming) (EC 6.3.2.1). Genes: panC (BXY57_1664, A0A2M9CW02)
  (R)-pantoate + beta-alanine + ATP = (R)-pantothenate + AMP + diphosphate + H(+) [RHEA:10912]

Pathway: (R)-pantothenate biosynthesis (cofactor biosynthesis) in Thermoflavifilum aggregans.
